Protein translocation > nucleus > nucleocytoplasmic transport > cargo receptor activities > export karyopherin (XPO2)
Aquilegia oxysepala, MapMan bin assignment (PLAZA 5.0)

Identifier: 23.5.1.2.10
Parent bin: Protein translocation > nucleus > nucleocytoplasmic transport > cargo receptor activities

Genes assigned to this bin (2):
- Aqoxy4G00207
- Aqoxy7G00067
